One subsystem of 16bestgem Fistulifera solaris, a genome-scale metabolic model of Fistulifera solaris: 3 reactions and 44 genes.

- an acyl-CoA + sn-glycerol 3-phosphate → a 2-lysophosphatidate + CoA in the cytosol. glycerol-3-phosphate O-acyltransferase, encoded by (FisN_15Lh333 and FisN_15Hh333) or (FisN_15Hh305 and FisN_15Lh305) or (FisN_5Hh348 and FisN_5Lh348).
- an acyl-CoA + a 2-lysophosphatidate → a phosphatidate + CoA in the cytosol. 1-acyl-sn-glycerol-3-phosphate acyltransferase, encoded by (FisN_24Lh037 and FisN_24Hh037) or (FisN_7Lh319 and FisN_7Hh319) or (FisN_9Hu149 and FisN_9Lu163) or (FisN_11Lh341 and FisN_11Hh341) or (FisN_3Hh432 and FisN_3Lh432) or (FisN_4Lh586 and FisN_4Hh586) or (FisN_4Lh411 and FisN_10Hu075 and FisN_4Hh411 and FisN_34Hh045 and FisN_34Lh045) or (FisN_26Hh016 and FisN_26Lh016) or (FisN_6Hu132) or (FisN_4Hh411 and FisN_34Hh045 and FisN_4Lh411 and FisN_34Lh045) or (FisN_21Hh198 and FisN_26Hh016 and FisN_21Lh198 and FisN_26Lh016) or (FisN_34Lh045 and FisN_34Hh045) or (FisN_21Hh198 and FisN_21Lh198) or (FisN_10Hu075) or (FisN_9Lh070 and FisN_9Hh069 and FisN_9Hh070 and FisN_9Lh069).
- CTP + a phosphatidate + H+ → a CDP-diacylglycerol + diphosphate in the cytosol. phosphatidate cytidylyltransferase, encoded by (FisN_6Lh098 and FisN_6Hh098) or (FisN_4Lh550 and FisN_4Hh550) or (FisN_18Lh150 and FisN_18Hh150) or (FisN_31Lh045 and FisN_31Hh045) or (FisN_4Hu105) or (FisN_9Hh352 and FisN_9Lh352) or (FisN_13Lh105).

Genes: FisN_6Lh098, FisN_6Hh098, FisN_4Lh550, FisN_4Hh550, FisN_18Lh150, FisN_18Hh150, FisN_31Lh045, FisN_31Hh045, FisN_4Hu105, FisN_9Hh352, FisN_9Lh352, FisN_13Lh105, FisN_15Lh333, FisN_15Hh333, FisN_15Hh305, FisN_15Lh305, FisN_5Hh348, FisN_5Lh348, FisN_24Lh037, FisN_24Hh037, FisN_7Lh319, FisN_7Hh319, FisN_9Hu149, FisN_9Lu163, FisN_11Lh341, FisN_11Hh341, FisN_3Hh432, FisN_3Lh432, FisN_4Lh586, FisN_4Hh586, FisN_4Lh411, FisN_10Hu075, FisN_4Hh411, FisN_34Hh045, FisN_34Lh045, FisN_26Hh016, FisN_26Lh016, FisN_6Hu132, FisN_21Hh198, FisN_21Lh198, FisN_9Lh070, FisN_9Hh069, FisN_9Hh070, FisN_9Lh069

Subsystem: CDP-diacylglycerol biosynthesis I